Calvin-Benson-Bassham cycle

Organism: Medicago truncatula
Source: MtruncatulaCyc table of 20230103 (computationally predicted pathway/genome database)

Identifier: CALVIN-PWY
Synonyms: photosynthetic dark reactions; photosynthetic CO2 fixation; reductive pentose phosphate pathway; Calvin cycle; photosynthesis - dark reaction; carbon fixation; Calvin-Benson cycle
Pathway class: Autotrophic CO2 Fixation; Sugar Biosynthesis
Part of: oxygenic photosynthesis
Evidence in the reference record: computational

Summary (from the reference record of this pathway):
General Information: Rubisco (ribulose bisphosphate carboxylase/oxygenase) is a bifunctional enzyme that catalyzes both the carboxylation and oxygenation of D-ribulose-1,5-bisphosphate (RuBP). The carboxylation process is generally known as CO2 fixation (this pathway) whereas the oxygenation process is known as photorespiration (photorespiration). This pathway is the only pathway in plants that can catalyze the net fixation of CO2. Indeed, globally through the action of the metabolic process, three molecules CO2 are combined along with one Pi into a three-carbon sugar phosphate (D-glyceraldehyde 3-phosphate and glycerone phosphate, which interconvert and are also known as triose-P). This cycle occurs in the stroma of the chloroplasts. It is composed of 13 reactions catalyzed by 11 enzymes. The pathway has three distinct phases: (i) one of the major steps of the pathway is the carboxylation of RuBP by Rubisco into two molecules of 3-phospho-D-glycerate; (ii) the reduction of 3-phospho-D-glycerate into triose-P; and (iii) the regeneration of the primary acceptor RuBP. As a result, it takes three turns of the cycle to generate one net molecule of triose-P. This triose-P can have several fates: it can be used (i) to generate more RuBP (five turns of the cycle will generate an additional RuBP molecule if triose-P is reinvested); (ii) to produce starch in the chloroplast (see starch biosynthesis); (iii) to produce sucrose (see PWYQT-4428); or (iv) to be converted into 3-phospho-D-glycerate, thereby generating ATP and reductant [NAD(P)H] (Note: the latter two conversions occur in the cytosol and require triose-P to be exported from the chloroplast via the phosphate translocator in exchange from Pi from the cytosol). The Calvin cycle has many regulatory points of control, some of which are reviewed in. Three factors will be noted here that determine the rate of cycling of the pathway: (i) the rate of utilization of triose-P for the synthesis of carbohydrates and other compounds, (ii) light by way of the electron transport at the level of the redox regulation by the thioredoxin system, the modulation of enzymatic activity by NADPH and ATP, and changes in stromal pH and Mg2+; and (iii) the regulation of Rubisco by CO2 (of which the regulation by CPDQT-10 is an element; see CA1P biosynthesis).

Reaction steps:
1. glycerone phosphate + D-glyceraldehyde 3-phosphate <=> β-D-fructofuranose 1,6-bisphosphate (EC 4.1.2.13; F16ALDOLASE-RXN)
   enzyme: fructose-bisphosphate aldolase, encoded by MtrunA17_Chr1g0179211, MtrunA17_Chr1g0208981, MtrunA17_Chr4g0028361, MtrunA17_Chr4g0035951, MtrunA17_Chr4g0035971, MtrunA17_Chr4g0035981, MtrunA17_Chr5g0429021, MtrunA17_Chr5g0429031, MtrunA17_Chr5g0429051, MtrunA17_Chr5g0447091, MtrunA17_Chr7g0265811, MtrunA17_Chr7g0265821
   follows step 9
2. β-D-fructofuranose 1,6-bisphosphate + H2O => β-D-fructofuranose 6-phosphate + phosphate (EC 3.1.3.11; F16BDEPHOS-RXN; location: periplasm (sensu Gram-negative Bacteria), cytosol)
   enzyme: fructose-1,6-bisphosphatase, encoded by MtrunA17_Chr1g0191411, MtrunA17_Chr2g0278581, MtrunA17_Chr4g0049821, MtrunA17_Chr6g0463901, MtrunA17_Chr7g0241071, MtrunA17_Chr7g0273211
3. β-D-fructofuranose 6-phosphate + D-glyceraldehyde 3-phosphate <=> D-erythrose 4-phosphate + D-xylulose 5-phosphate (EC 2.2.1.1; 2TRANSKETO-RXN)
   enzyme: transketolase, encoded by MtrunA17_Chr1g0213271, MtrunA17_Chr4g0011301
4. D-xylulose 5-phosphate <=> D-ribulose 5-phosphate (EC 5.1.3.1; RIBULP3EPIM-RXN)
   enzyme: ribulose-phosphate 3-epimerase, encoded by MtrunA17_Chr3g0095051, MtrunA17_Chr4g0060951, MtrunA17_Chr7g0225861
   follows step 12
5. D-ribulose 5-phosphate + ATP => H+ + D-ribulose-1,5-bisphosphate + ADP (EC 2.7.1.19; PHOSPHORIBULOKINASE-RXN)
   enzyme: phosphoribulokinase, encoded by MtrunA17_Chr5g0409821
   follows step 13
6. D-ribulose-1,5-bisphosphate + CO2 + H2O => 2 3-phospho-D-glycerate + 2 H+ (EC 4.1.1.39; RIBULOSE-BISPHOSPHATE-CARBOXYLASE-RXN)
   enzyme: ribulose bisphosphate carboxylase, encoded by MtrunA17_CPg0493411, MtrunA17_Chr1g0178521, MtrunA17_Chr3g0090681, MtrunA17_Chr4g0016361, MtrunA17_Chr4g0072241, MtrunA17_Chr6g0457461, MtrunA17_Chr6g0457471, MtrunA17_Chr6g0470731, MtrunA17_Chr7g0215351, MtrunA17_Chr7g0215361, MtrunA17_Chr7g0215381, MtrunA17_Chr7g0215421, MtrunA17_Chr7g0215431, MtrunA17_Chr7g0222011, MtrunA17_Chr7g0222021, MtrunA17_Chr7g0222031, MtrunA17_Chr7g0276021
7. 3-phospho-D-glycerate + ATP <=> 3-phospho-D-glyceroyl phosphate + ADP (EC 2.7.2.3; PHOSGLYPHOS-RXN)
   enzyme: phosphoglycerate kinase, encoded by MtrunA17_Chr2g0310601, MtrunA17_Chr2g0310611, MtrunA17_Chr2g0310621, MtrunA17_Chr6g0457691
8. 3-phospho-D-glyceroyl phosphate + NADPH + H+ => D-glyceraldehyde 3-phosphate + phosphate + NADP+ (EC 1.2.1.13; 1.2.1.13-RXN)
   enzyme: glyceraldehyde-3-phosphate dehydrogenase, encoded by MtrunA17_Chr3g0144151, MtrunA17_Chr7g0235831, MtrunA17_Chr7g0252641
9. D-glyceraldehyde 3-phosphate <=> glycerone phosphate (EC 5.3.1.1; TRIOSEPISOMERIZATION-RXN)
   enzyme: triose-phosphate isomerase, encoded by MtrunA17_Chr2g0328161, MtrunA17_Chr7g0264951
10. D-sedoheptulose 1,7-bisphosphate <=> glycerone phosphate + D-erythrose 4-phosphate (EC 4.1.2.13; SEDOBISALDOL-RXN)
   no enzyme is linked to this step in the database
11. H2O + D-sedoheptulose 1,7-bisphosphate => D-sedoheptulose 7-phosphate + phosphate (EC 3.1.3.37; SEDOHEPTULOSE-BISPHOSPHATASE-RXN)
   enzyme: sedoheptulose bisphosphatase, encoded by MtrunA17_Chr1g0191411, MtrunA17_Chr3g0113101, MtrunA17_Chr7g0273211
12. D-sedoheptulose 7-phosphate + D-glyceraldehyde 3-phosphate <=> D-ribose 5-phosphate + D-xylulose 5-phosphate (EC 2.2.1.1; 1TRANSKETO-RXN)
   enzyme: transketolase, encoded by MtrunA17_Chr1g0213271, MtrunA17_Chr4g0011301
13. D-ribose 5-phosphate <=> D-ribulose 5-phosphate (EC 5.3.1.6; RIB5PISOM-RXN)
   enzyme: ribose-5-phosphate isomerase, encoded by MtrunA17_Chr1g0208501, MtrunA17_Chr2g0293571, MtrunA17_Chr7g0273881, MtrunA17_Chr7g0273891, MtrunA17_Chr7g0273991, MtrunA17_Chr8g0386801

Genes (57): MtrunA17_Chr1g0179211, MtrunA17_Chr1g0208981, MtrunA17_Chr4g0028361, MtrunA17_Chr4g0035951, MtrunA17_Chr4g0035971, MtrunA17_Chr4g0035981, MtrunA17_Chr5g0429021, MtrunA17_Chr5g0429031, MtrunA17_Chr5g0429051, MtrunA17_Chr5g0447091, MtrunA17_Chr7g0265811, MtrunA17_Chr7g0265821, MtrunA17_Chr1g0191411, MtrunA17_Chr2g0278581, MtrunA17_Chr4g0049821, MtrunA17_Chr6g0463901, MtrunA17_Chr7g0241071, MtrunA17_Chr7g0273211, MtrunA17_Chr1g0213271, MtrunA17_Chr4g0011301, MtrunA17_Chr3g0095051, MtrunA17_Chr4g0060951, MtrunA17_Chr7g0225861, MtrunA17_Chr5g0409821, MtrunA17_CPg0493411, MtrunA17_Chr1g0178521, MtrunA17_Chr3g0090681, MtrunA17_Chr4g0016361, MtrunA17_Chr4g0072241, MtrunA17_Chr6g0457461, MtrunA17_Chr6g0457471, MtrunA17_Chr6g0470731, MtrunA17_Chr7g0215351, MtrunA17_Chr7g0215361, MtrunA17_Chr7g0215381, MtrunA17_Chr7g0215421, MtrunA17_Chr7g0215431, MtrunA17_Chr7g0222011, MtrunA17_Chr7g0222021, MtrunA17_Chr7g0222031, MtrunA17_Chr7g0276021, MtrunA17_Chr2g0310601, MtrunA17_Chr2g0310611, MtrunA17_Chr2g0310621, MtrunA17_Chr6g0457691, MtrunA17_Chr3g0144151, MtrunA17_Chr7g0235831, MtrunA17_Chr7g0252641, MtrunA17_Chr2g0328161, MtrunA17_Chr7g0264951, MtrunA17_Chr3g0113101, MtrunA17_Chr1g0208501, MtrunA17_Chr2g0293571, MtrunA17_Chr7g0273881, MtrunA17_Chr7g0273891, MtrunA17_Chr7g0273991, MtrunA17_Chr8g0386801
